A KEGG organism pathway
Organism: Macaca fascicularis (crab-eating macaque) (Eukaryotes > Animals > Mammals > Primates)
Projected from a reference pathway through KEGG orthologs, so not all of it need apply to this organism.

Interactions and regulation (reference wiring, genes placed by orthology):
* CD46 binds MSN.
* RIGI activates MAVS.
* MAVS activates TRAF3 and CHUK/IKBKB/IKBKG.
* TRAF3 activates the complex of IKBKE + TBK1.
* The complex of IKBKE + TBK1 activates IRF3 by phosphorylation.
* IRF3 induces expression of IFNA8 group (IFNA8, IFNA6, IFNA2, 102146717 [IFNA], 102140303 [IFNA], 102141744 [IFNA], 102141352 [IFNA], 102144479 [IFNA], 102144833 [IFNA], 102145208 [IFNA], 102145962 [IFNA], 102115289 [IFNA], 123569038 [IFNA], 102146344 [IFNA], 102147079 [IFNA]) and IFNB1.
* CHUK/IKBKB/IKBKG activates NFKBIB/NFKBIA.
* IFIH1 activates MAVS.
* NFKB1/RELA induces expression of IFNA8 group and IFNB1.
* TLR2/TLR4 activates MYD88.
* MYD88 activates IRAK1/IRAK4.
* IRAK1/IRAK4 activates TRAF6.
* TRAF6 activates the complex of MAP3K7 + TAB2.
* The complex of MAP3K7 + TAB2 activates CHUK/IKBKB/IKBKG by phosphorylation.
* The complex of MAP3K7 + TAB2 indirectly activates MAPK9/MAPK8/MAPK10.
* MAPK9/MAPK8/MAPK10 activates JUN/FOS.
* JUN/FOS induces expression of IL1A/IL1B, IL6 and IL12A/IL12B.
* TLR7 activates MYD88.
* IRAK1/IRAK4 activates IRF7.
* IRF7 induces expression of IFNA8 group and IFNB1.
* IFNA6 group (IFNA8, IFNA6, IFNA2, IFNB1, 102146717 [IFNA], 102140303 [IFNA], 102141744 [IFNA], 102141352 [IFNA], 102144479 [IFNA], 102144833 [IFNA], 102145208 [IFNA], 102145962 [IFNA], 102115289 [IFNA], 123569038 [IFNA], 102146344 [IFNA], 102147079 [IFNA]) activates IFNAR1/IFNAR2.
* IFNAR1/IFNAR2 binds JAK1/TYK2.
* JAK1/TYK2 activates STAT1/STAT2 by phosphorylation.
* STAT1/STAT2 binds IRF9.
* IRF9 induces expression of OAS1/OAS2/OAS3, ADAR, MX1/MX2 and EIF2AK1 group (EIF2AK1, EIF2AK2, EIF2AK3, EIF2AK4).
* RACK1 binds IFNAR1/IFNAR2 and STAT1/STAT2.
* TNFAIP3 inhibits TRAF6.
* NFKB1/RELA induces expression of IL1A/IL1B, IL6 and IL12A/IL12B.
* EIF2AK1 group phosphorylates EIF2S1.
* RCHY1 inhibits TP53 by ubiquitination.
* TP73 induces expression of BBC3.
* TRADD activates FADD.
* FADD activates CASP8.
* CASP8 activates CASP3 and BID.
* BID activates BAX and BAK1.
* BAD inhibits BCL2 and BCL2L1.
* BCL2 inhibits BAX and BAK1.
* CYCS group (CYCS, 102117102 [CYC], 102125088 [CYC], 102136392 [CYC], 102127614 [CYC], 102141866 [CYC], 107127908 [CYC], 102120841 [CYC], 102123704 [CYC], 107130218 [CYC]) activates CASP9.
* CASP9 activates CASP3.
* APAF1 activates CASP9.
* CDKN1B inhibits the complex of CCND1 group (CCND1, CCND2, CCND3, CCNE2, CCNE1) + CDK4/CDK6/CDK2.
* IL2 activates IL2RA/IL2RB/IL2RG.
* IL2RA/IL2RB/IL2RG binds JAK1/JAK3.
* JAK1/JAK3 activates STAT3/STAT5B/102120556 [STAT5A] by phosphorylation.
* CD28 indirectly activates PIK3R3 group (PIK3R3, PIK3R1, PIK3R2, PIK3CD, PIK3CB, PIK3CA).
* PIK3R3 group activates Phosphatidylinositol-3,4,5-trisphosphate.
* Phosphatidylinositol-3,4,5-trisphosphate activates AKT3/AKT1/AKT2.
* AKT3/AKT1/AKT2 inhibits GSK3B by phosphorylation.
* CBLB inhibits PIK3R3 group by ubiquitination.
* SLAMF1 inhibits and represses expression of IL12A/IL12B.
* FCGR2B inhibits and represses expression of IL12A/IL12B.

Genes:
* CD46 (102146832): membrane cofactor protein isoform X1 [K04007]
* MSN (102142988): moesin isoform X3 [K05763]
* SLAMF1 (102135470): signaling lymphocytic activation molecule isoform X1 [K06536]
* CD209 (102120328): CD209 antigen-like protein 2 isoform X1 [K06563]
* 102121984: CD209 antigen isoform X3 [K06563]
* RIGI (102141351): antiviral innate immune response receptor RIG-I isoform X1 [K12646; EC 5.6.2.6]
* IFIH1 (102135560): interferon-induced helicase C domain-containing protein 1 [K12647; EC 5.6.2.6]
* MAVS (102132372): mitochondrial antiviral-signaling protein isoform X1 [K12648]
* TRAF3 (102141355): TNF receptor-associated factor 3 isoform X1 [K03174]
* IKBKE (102126428): inhibitor of nuclear factor kappa-B kinase subunit epsilon isoform X1 [K07211; EC 2.7.11.10]
* TBK1 (102144774): serine/threonine-protein kinase TBK1 isoform X1 [K05410; EC 2.7.11.10]
* IRF3 (102132745): interferon regulatory factor 3 isoform X1 [K05411]
* CHUK (102115964): inhibitor of nuclear factor kappa-B kinase subunit alpha isoform X1 [K04467; EC 2.7.11.10]
* IKBKB (102146604): inhibitor of nuclear factor kappa-B kinase subunit beta isoform X1 [K07209; EC 2.7.11.10]
* IKBKG (102115368): NF-kappa-B essential modulator isoform X1 [K07210]
* NFKBIB (102130059): NF-kappa-B inhibitor beta isoform X1 [K02581]
* NFKBIA (101867458): NF-kappa-B inhibitor alpha [K04734]
* NFKB1 (102138273): nuclear factor NF-kappa-B p105 subunit isoform X3 [K02580]
* RELA (101867324): transcription factor p65 isoform X1 [K04735]
* TLR7 (102139628): toll-like receptor 7 [K05404]
* MYD88 (101866832): myeloid differentiation primary response protein MyD88 isoform X1 [K04729]
* IRAK1 (102134829): interleukin-1 receptor-associated kinase 1 isoform X1 [K04730; EC 2.7.11.1]
* IRAK4 (102140231): interleukin-1 receptor-associated kinase 4 isoform X1 [K04733; EC 2.7.11.1]
* IRF7 (102130894): interferon regulatory factor 7 isoform X2 [K09447]
* 102146717: interferon alpha-17 [K05414]
* 102140303: interferon alpha-1/13 [K05414]
* IFNA8 (102140954): interferon alpha-8 [K05414]
* 102141744: interferon alpha-1/13 [K05414]
* 102141352: interferon alpha-1/13-like [K05414]
* IFNA6 (102143043): interferon alpha-6 [K05414]
* 102144479: interferon alpha-14 [K05414]
* 102144833: interferon alpha-4-like [K05414]
* 102145208: interferon alpha-10 [K05414]
* 102145962: interferon alpha-17 [K05414]
* 102115289: interferon alpha-17 [K05414]
* IFNA2 (102142148): interferon alpha-2 [K05414]
* 123569038: interferon alpha-17-like [K05414]
* 102146344: interferon alpha-17-like [K05414]
* 102147079: interferon alpha-17-like [K05414]
* IFNB1 (102115670): interferon beta [K05415]
* TLR2 (102146068): toll-like receptor 2 isoform X1 [K10159]
* TLR4 (102136906): toll-like receptor 4 isoform X1 [K10160]
* TRAF6 (102128596): TNF receptor-associated factor 6 [K03175; EC 2.3.2.27]
* CSNK2A1 (102125825): casein kinase II subunit alpha isoform X2 [K03097; EC 2.7.11.1]
* CSNK2A2 (101865560): casein kinase II subunit alpha' isoform X2 [K03097; EC 2.7.11.1]
* CSNK2B (102125227): casein kinase II subunit beta isoform X1 [K03115]
* TNFAIP3 (101867362): tumor necrosis factor alpha-induced protein 3 isoform X2 [K11859; EC 3.4.19.12]
* MAP3K7 (102140498): mitogen-activated protein kinase kinase kinase 7 isoform X1 [K04427; EC 2.7.11.25]
* TAB2 (101865975): TGF-beta-activated kinase 1 and MAP3K7-binding protein 2 [K04404]
* MAPK9 (102118497): mitogen-activated protein kinase 9 isoform X1 [K04440; EC 2.7.11.24]
* MAPK8 (102126339): mitogen-activated protein kinase 8 isoform X2 [K04440; EC 2.7.11.24]
* MAPK10 (102121272): mitogen-activated protein kinase 10 isoform X1 [K04440; EC 2.7.11.24]
* JUN (102126446): transcription factor Jun [K04448]
* FOS (102143716): protein C-Fos [K04379]
* IL1A (101926546): interleukin-1 alpha isoform X2 [K04383]
* IL1B (102119749): interleukin-1 beta [K04519]
* IL6 (102138971): interleukin-6 precursor [K05405]
* IL12A (102115316): interleukin-12 subunit alpha [K05406]
* IL12B (102124858): interleukin-12 subunit beta [K05425]
* IFNAR1 (101926190): interferon alpha/beta receptor 1 isoform X3 [K05130]
* IFNAR2 (102140083): interferon alpha/beta receptor 2 isoform X2 [K05131]
* RACK1 (101865558): guanine nucleotide-binding protein subunit beta-2-like 1 isoform X1 [K14753]
* JAK1 (102123983): tyrosine-protein kinase JAK1 isoform X1 [K11217; EC 2.7.10.2]
* TYK2 (102143094): non-receptor tyrosine-protein kinase TYK2 isoform X2 [K11219; EC 2.7.10.2]
* STAT1 (101925134): signal transducer and activator of transcription 1-alpha/beta isoform X2 [K11220]
* STAT2 (102133020): signal transducer and activator of transcription 2 isoform X1 [K11221]
* IRF9 (102142271): interferon regulatory factor 9 isoform X1 [K04693]
* OAS1 (102131636): 2'-5'-oligoadenylate synthase 1 [K14216; EC 2.7.7.84]
* OAS2 (102132392): 2'-5'-oligoadenylate synthase 2 [K14216; EC 2.7.7.84]
* OAS3 (102132016): 2'-5'-oligoadenylate synthase 3 isoform X1 [K14216; EC 2.7.7.84]
* ADAR (101926284): double-stranded RNA-specific adenosine deaminase isoform X1 [K12968; EC 3.5.4.37]
* MX1 (102137059): interferon-induced GTP-binding protein Mx1 [K14754]
* MX2 (102138585): interferon-induced GTP-binding protein Mx2 [K14754]
* EIF2AK1 (101865823): eukaryotic translation initiation factor 2-alpha kinase 1 isoform X4 [K16194; EC 2.7.11.1]
* EIF2AK2 (102124745): interferon-induced, double-stranded RNA-activated protein kinase [K16195; EC 2.7.11.1]
* EIF2AK3 (102117377): eukaryotic translation initiation factor 2-alpha kinase 3 isoform X1 [K08860; EC 2.7.11.1]
* EIF2AK4 (102132060): eIF-2-alpha kinase GCN2 isoform X1 [K16196; EC 2.7.11.1]
* RAB9A (101866843): ras-related protein Rab-9A isoform X1 [K07899]
* RAB9B (102132281): ras-related protein Rab-9B [K07900]
* HSPA6 (102143176): LOW QUALITY PROTEIN: heat shock 70 kDa protein 6 [K03283]
* 102129925: LOW QUALITY PROTEIN: heat shock cognate 71 kDa protein-like [K03283]
* HSPA1A (101925240): heat shock 70 kDa protein 1A [K03283]
* HSPA8 (102131294): heat shock cognate 71 kDa protein [K03283]
* HSPA1L (101926012): heat shock 70 kDa protein 1-like isoform X2 [K03283]
* 123572795: heat shock 70 kDa protein 1A [K03283]
* EIF3H (101926641): eukaryotic translation initiation factor 3 subunit H isoform X1 [K03247]
* EIF2S1 (101925386): eukaryotic translation initiation factor 2 subunit 1 [K03237]
* RCHY1 (102144301): RING finger and CHY zinc finger domain-containing protein 1 isoform X1 [K10144; EC 2.3.2.27]
* TP53 (102135998): cellular tumor antigen P53 [K04451]
* TP73 (102124774): tumor protein p73 isoform X2 [K10148]
* BBC3 (102119825): bcl-2-binding component 3 isoform X3 [K10132]
* FASLG (102139406): tumor necrosis factor ligand superfamily member 6 [K04389]
* TRADD (102125087): tumor necrosis factor receptor type 1-associated DEATH domain protein isoform X2 [K03171]
* FADD (101866285): FAS-associated death domain protein [K02373]
* CASP8 (101865354): caspase-8 isoform X3 [K04398; EC 3.4.22.61]
* BID (102143226): BH3-interacting domain death agonist isoform X2 [K04726]
* BAX (102132255): apoptosis regulator BAX isoform X7 [K02159]
* BAK1 (102142357): bcl-2 homologous antagonist/killer isoform X1 [K14021]
* BCL2 (102138212): apoptosis regulator Bcl-2 [K02161]
* BCL2L1 (102140222): bcl-2-like protein 1 isoform X1 [K04570]
* BAD (102121921): bcl2-associated agonist of cell death [K02158]
* 102117102: cytochrome c [K08738]
* CYCS (102120205): cytochrome c [K08738]
* 102125088: cytochrome c [K08738]
* 102136392: cytochrome c [K08738]
* 102127614: cytochrome c [K08738]
* 102141866: cytochrome c [K08738]
* 107127908: cytochrome c [K08738]
* 102120841: cytochrome c [K08738]
* 102123704: cytochrome c [K08738]
* 107130218: cytochrome c [K08738]
* APAF1 (102137473): apoptotic protease-activating factor 1 isoform X1 [K02084]
* CASP9 (102126830): caspase-9 isoform X1 [K04399; EC 3.4.22.62]
* CASP3 (102144182): caspase-3 isoform X1 [K02187; EC 3.4.22.56]
* CDKN1B (102117954): cyclin-dependent kinase inhibitor 1B isoform X2 [K06624]
* CCND1 (102135329): G1/S-specific cyclin-D1 [K04503]
* CCND2 (102119572): G1/S-specific cyclin-D2 isoform X1 [K10151]
* CCND3 (101865999): G1/S-specific cyclin-D3 isoform X1 [K10152]
* CCNE2 (102138564): G1/S-specific cyclin-E2 isoform X3 [K06626]
* CCNE1 (102137714): G1/S-specific cyclin-E1 isoform X1 [K06626]
* CDK4 (101925733): cyclin-dependent kinase 4 [K02089; EC 2.7.11.22]
* CDK6 (102140874): cyclin-dependent kinase 6 [K02091; EC 2.7.11.22]
* CDK2 (102139233): cyclin-dependent kinase 2 isoform X1 [K02206; EC 2.7.11.22]
* CD3D (102133701): T-cell surface glycoprotein CD3 delta chain isoform X3 [K06450]
* CD3E (102133065): T-cell surface glycoprotein CD3 epsilon chain isoform X1 [K06451]
* CD3G (102134381): T-cell surface glycoprotein CD3 gamma chain isoform X1 [K06452]
* CD28 (102146670): T-cell-specific surface glycoprotein CD28 isoform X2 [K06470]
* IL2 (102129830): interleukin-2 [K05429]
* IL2RA (102123605): interleukin-2 receptor subunit alpha isoform X1 [K05068]
* IL2RB (102138714): interleukin-2 receptor subunit beta isoform X1 [K05069]
* IL2RG (102144912): cytokine receptor common subunit gamma isoform X1 [K05070]
* PIK3R3 (102137291): phosphatidylinositol 3-kinase regulatory subunit gamma isoform X1 [K02649]
* PIK3R1 (101866246): phosphatidylinositol 3-kinase regulatory subunit alpha isoform X2 [K02649]
* PIK3R2 (102124804): phosphatidylinositol 3-kinase regulatory subunit beta [K02649]
* PIK3CD (102143464): phosphatidylinositol 4,5-bisphosphate 3-kinase catalytic subunit delta isoform isoform X1 [K00922; EC 2.7.1.153]
* PIK3CB (102142026): phosphatidylinositol 4,5-bisphosphate 3-kinase catalytic subunit beta isoform [K00922; EC 2.7.1.153]
* PIK3CA (102122725): phosphatidylinositol 4,5-bisphosphate 3-kinase catalytic subunit alpha isoform isoform X1 [K00922; EC 2.7.1.153]
* CBLB (102114949): E3 ubiquitin-protein ligase CBL-B isoform X1 [K22517; EC 2.3.2.27]
* AKT3 (102144461): RAC-gamma serine/threonine-protein kinase isoform X4 [K04456; EC 2.7.11.1]
* AKT1 (102142406): RAC-alpha serine/threonine-protein kinase [K04456; EC 2.7.11.1]
* AKT2 (102132744): RAC-beta serine/threonine-protein kinase isoform X1 [K04456; EC 2.7.11.1]
* GSK3B (102133756): glycogen synthase kinase-3 beta isoform X1 [K03083; EC 2.7.11.26]
* JAK3 (102134669): tyrosine-protein kinase JAK3 isoform X1 [K11218; EC 2.7.10.2]
* STAT3 (102118402): signal transducer and activator of transcription 3 isoform X1 [K04692]
* 102120556: signal transducer and activator of transcription 5A [K11223]
* STAT5B (102127060): signal transducer and activator of transcription 5B isoform X1 [K11224]
* FCGR2B (102139530): low affinity immunoglobulin gamma Fc region receptor II-b isoform X1 [K12560]

Compounds on the reference map, across all species:
Phosphatidylinositol-3,4,5-trisphosphate

The pathway described above: Measles - Macaca fascicularis (crab-eating macaque)
KEGG pathway mcf05162
Class: Human Diseases > Infectious disease: viral

Measles virus (MV) is highly contagious virus that leads infant death worldwide. Humans are the unique natural reservoir for this virus. MV infection is characterized by virus-induced immune suppression that can lead to increased susceptibility to secondary bacterial and viral infections. The P, V and C proteins act as virulence factors to suppress innate immune response in host by inhibiting signaling for both type I IFN induction and JAK/STAT-mediated interferon-stimulated gene (ISG) induction. Moreover,  H protein expressed on viral particles and binding to SLAM or CD46,  as well as N protein liberated from infected cells and interacting with Fc-gamma R, causes an inhibition of IL-12 synthesis in dendritic cells. IL-12 is a key cytokine inducing cellular immune responses to protect host from the harm caused by pathogenic infections.

Related pathways:
* Cell cycle; p53 signaling pathway; Ubiquitin mediated proteolysis; Apoptosis; Toll-like receptor signaling pathway; RIG-I-like receptor signaling pathway; JAK-STAT signaling pathway; Th1 and Th2 cell differentiation; T cell receptor signaling pathway

References:
* Schneider-Schaulies S and Schneider-Schaulies J. Measles virus-induced immunosuppression. Curr Top Microbiol Immunol 330:243-69 (2009) doi:10.1007/978-3-540-70617-5_12
* Hahm B. Hostile communication of measles virus with host innate immunity and dendritic cells. Curr Top Microbiol Immunol 330:271-87 (2009) doi:10.1007/978-3-540-70617-5_13
* Gerlier D and Valentin H. Measles virus interaction with host cells and impact on innate immunity. Curr Top Microbiol Immunol 329:163-91 (2009) doi:10.1007/978-3-540-70523-9_8
* Schneider-Schaulies S and Dittmer U. Silencing T cells or T-cell silencing: concepts in virus-induced immunosuppression. J Gen Virol 87:1423-38 (2006) doi:10.1099/vir.0.81713-0
* Avota E et al. Cytoskeletal dynamics: concepts in measles virus replication and immunomodulation. Viruses 3:102-17 (2011) doi:10.3390/v3020102
* Jiang Y et al. Host-Pathogen Interactions in Measles Virus Replication and Anti-Viral Immunity. Viruses 8:E308 (2016) doi:10.3390/v8110308
* Pfaller CK and Conzelmann KK. Measles virus V protein is a decoy substrate for IkappaB kinase alpha and prevents Toll-like receptor 7/9-mediated interferon induction. J Virol 82:12365-73 (2008) doi:10.1128/JVI.01321-08
* Yokota S et al. Measles virus P protein suppresses Toll-like receptor signal through up-regulation of ubiquitin-modifying enzyme A20. FASEB J 22:74-83 (2008) doi:10.1096/fj.07-8976com
* Delpeut S et al. Host factors and measles virus replication. Curr Opin Virol 2:773-83 (2012) doi:10.1016/j.coviro.2012.10.008
* Shah M et al. Advances in Antiviral Therapies Targeting Toll-like Receptors. Expert Opin Investig Drugs 25:437-53 (2016) doi:10.1517/13543784.2016.1154040
* Yokota S et al. Measles virus suppresses interferon-alpha signaling pathway: suppression of Jak1 phosphorylation and association of viral accessory proteins, C and V, with interferon-alpha receptor complex. Virology 306:135-46 (2003) doi:10.1016/S0042-6822(02)00026-0
* Takeuchi K et al. Measles virus V protein blocks interferon (IFN)-alpha/beta but not IFN-gamma signaling by inhibiting STAT1 and STAT2 phosphorylation. FEBS Lett 545:177-82 (2003) doi:10.1016/S0014-5793(03)00528-3
* Palosaari H et al. STAT protein interference and suppression of cytokine signal transduction by measles virus V protein. J Virol 77:7635-44 (2003) doi:10.1128/JVI.77.13.7635-7644.2003
* Shaffer JA et al. The C protein of measles virus inhibits the type I interferon response. Virology 315:389-97 (2003) doi:10.1016/S0042-6822(03)00537-3
* Carsillo T et al. hsp72, a host determinant of measles virus neurovirulence. J Virol 80:11031-9 (2006) doi:10.1128/JVI.01438-06
* Zhang X et al. Hsp72 recognizes a P binding motif in the measles virus N protein C-terminus. Virology 337:162-74 (2005) doi:10.1016/j.virol.2005.03.035
* Ke Z et al. Promotion of virus assembly and organization by the measles virus matrix protein. Nat Commun 9:1736 (2018) doi:10.1038/s41467-018-04058-2
* Pfaller CK et al. Measles virus C protein impairs production of defective copyback double-stranded viral RNA and activation of protein kinase R. J Virol 88:456-68 (2014) doi:10.1128/JVI.02572-13
* Sato H et al. Measles virus N protein inhibits host translation by binding to eIF3-p40. J Virol 81:11569-76 (2007) doi:10.1128/JVI.00570-07
* Sion-Vardy N et al. Measles virus: evidence for association with lung cancer. Exp Lung Res 35:701-12 (2009) doi:10.3109/01902140902853176
* Chen M et al. Inhibition of ubiquitination and stabilization of human ubiquitin E3 ligase PIRH2 by measles virus phosphoprotein. J Virol 79:11824-36 (2005) doi:10.1128/JVI.79.18.11824-11836.2005
* Cruz CD et al. Measles virus V protein inhibits p53 family member p73. J Virol 80:5644-50 (2006) doi:10.1128/JVI.02400-05
* Servet-Delprat C et al. Consequences of Fas-mediated human dendritic cell apoptosis induced by measles virus. J Virol 74:4387-93 (2000) doi:10.1128/JVI.74.9.4387-4393.2000
* Kushwah R and Hu J. Dendritic cell apoptosis: regulation of tolerance versus immunity. J Immunol 185:795-802 (2010) doi:10.4049/jimmunol.1000325
* Vidalain PO et al. Measles virus induces functional TRAIL production by human dendritic cells. J Virol 74:556-9 (2000) doi:10.1128/JVI.74.1.556-559.2000
* Vidalain PO et al. Measle virus-infected dendritic cells develop immunosuppressive and cytotoxic activities. Immunobiology 204:629-38 (2001) doi:10.1078/0171-2985-00102
* Engelking O et al. Measles virus-induced immunosuppression in vitro is associated with deregulation of G1 cell cycle control proteins. J Gen Virol 80 ( Pt 7):1599-608 (1999) doi:10.1099/0022-1317-80-7-1599
* Fan Y et al. Breaking Bad: How Viruses Subvert the Cell Cycle. Front Cell Infect Microbiol 8:396 (2018) doi:10.3389/fcimb.2018.00396
* Griffin DE. Measles virus-induced suppression of immune responses. Immunol Rev 236:176-89 (2010) doi:10.1111/j.1600-065X.2010.00925.x
* Avota E et al. Disruption of Akt kinase activation is important for immunosuppression induced by measles virus. Nat Med 7:725-31 (2001) doi:10.1038/89106
* Avota E et al. Measles virus interacts with and alters signal transduction in T-cell lipid rafts. J Virol 78:9552-9 (2004) doi:10.1128/JVI.78.17.9552-9559.2004
* Yanagi Y et al. Measles virus: cellular receptors, tropism and pathogenesis. J Gen Virol 87:2767-79 (2006) doi:10.1099/vir.0.82221-0
* Kerdiles YM et al. Immunosuppression caused by measles virus: role of viral proteins. Rev Med Virol 16:49-63 (2006) doi:10.1002/rmv.486
